One subsystem of EMBL GEMs Flavobacterium seoulense EM1321, a genome-scale metabolic model of Flavobacterium seoulense EM1321: 21 reactions and 20 genes.
The model file names no subsystems; reactions are grouped by the subsystem or pathway that their identifiers have in BiGG, VMH, KEGG or MetaCyc, so a group may be only a fragment of its pathway.

1. 3-deoxy-D-arabino-heptulosonate 7-phosphate synthetase, EC 2.5.1.54
   D-Erythrose 4-phosphate + H2O + Phosphoenolpyruvate → 2-Dehydro-3-deoxy-D-arabino-heptonate 7-phosphate + Phosphate  (cytosol)
   Genes: WP_035661061.1

2. 3-dehydroquinate synthase, EC 4.2.3.4
   2-Dehydro-3-deoxy-D-arabino-heptonate 7-phosphate → 3-Dehydroquinate + Phosphate  (cytosol)
   Genes: WP_035657545.1 or WP_035658009.1

3. 3-dehydroquinate dehydratase, irreversible, EC 4.2.1.10
   3-Dehydroquinate → 3-Dehydroshikimate + H2O  (cytosol)
   Genes: WP_035660812.1

4. Shikimate dehydrogenase, EC 1.1.1.282
   3-Dehydroshikimate + H+ + Nicotinamide adenine dinucleotide phosphate - reduced ⇌ Nicotinamide adenine dinucleotide phosphate + Shikimate  (cytosol)
   Genes: WP_035659096.1

5. Shikimate kinase, EC 2.7.1.71
   ATP + Shikimate → ADP + H+ + Shikimate 5-phosphate  (cytosol)
   Genes: WP_035658009.1

6. 3-phosphoshikimate 1-carboxyvinyltransferase, EC 2.5.1.19
   Phosphoenolpyruvate + Shikimate 5-phosphate ⇌ 5-O-(1-Carboxyvinyl)-3-phosphoshikimate + Phosphate  (cytosol)
   Genes: WP_035661077.1

7. Chorismate synthase, EC 4.2.3.5
   5-O-(1-Carboxyvinyl)-3-phosphoshikimate → Chorismate + Phosphate  (cytosol)
   Genes: WP_035660255.1

8. Anthranilate synthase, EC 4.1.3.27
   Chorismate + L-Glutamine → Anthranilate + L-Glutamate + H+ + Pyruvate  (cytosol)
   Genes: WP_035660445.1 or WP_035660447.1 or (WP_035660445.1 and WP_035660446.1)

9. Anthranilate phosphoribosyltransferase, EC 2.4.2.18
   Anthranilate + 5-Phospho-alpha-D-ribose 1-diphosphate → Diphosphate + N-(5-Phospho-D-ribosyl)anthranilate  (cytosol)
   Genes: WP_035660445.1 or WP_035660447.1

10. Phosphoribosylanthranilate isomerase (irreversible), EC 5.3.1.24
   N-(5-Phospho-D-ribosyl)anthranilate → 1-(2-Carboxyphenylamino)-1-deoxy-D-ribulose 5-phosphate  (cytosol)
   Genes: WP_035660450.1

11. Indole-3-glycerol-phosphate synthase, EC 4.1.1.48
   1-(2-Carboxyphenylamino)-1-deoxy-D-ribulose 5-phosphate + H+ → C'-(3-Indolyl)-glycerol 3-phosphate + CO2 + H2O  (cytosol)
   Genes: WP_035660449.1 or WP_035660450.1

12. Tryptophan synthase (indoleglycerol phosphate), EC 4.2.1.20
   C'-(3-Indolyl)-glycerol 3-phosphate + L-Serine → Glyceraldehyde 3-phosphate + H2O + L-Tryptophan  (cytosol)
   Genes: WP_035660454.1 or (WP_035660451.1 and WP_035660454.1)

13. Tryptophan synthase (indoleglycerol phosphate), EC 4.2.1.20
   C'-(3-Indolyl)-glycerol 3-phosphate → Glyceraldehyde 3-phosphate + Indole  (cytosol)
   Genes: WP_035660454.1

14. Tryptophan synthase (indole), EC 4.2.1.20
   Indole + L-Serine → H2O + L-Tryptophan  (cytosol)
   Genes: WP_035660451.1

15. Phenylalanine transaminase, EC 2.6.1.9
   2-Oxoglutarate + L-Phenylalanine ⇌ L-Glutamate + Phenylpyruvate  (cytosol)
   Genes: WP_035659933.1 or WP_035660695.1 or WP_035661056.1 or WP_035661756.1

16. Tyrosine transaminase, EC 2.6.1.1, 2.6.1.5, 2.6.1.57
   2-Oxoglutarate + L-Tyrosine ⇌ 3-(4-Hydroxyphenyl)pyruvate + L-Glutamate  (cytosol)
   Genes: WP_035659933.1 or WP_035660695.1 or WP_035661056.1 or WP_035661756.1

17. Indolepyruvate ferredoxin oxidoreductase (hydroxyphenylpyvurate)
   3-(4-Hydroxyphenyl)pyruvate + Coenzyme A + Ferredoxin (oxidized form 4:2) ⇌ CO2 + H+ + 4 Hydroxyphenylacetyl CoA C29H42N7O18P3S + Ferredoxin (reduced form 4:2)  (cytosol)

18. Indolepyruvate ferredoxin oxidoreductase (phenylpyvurate)
   Coenzyme A + Phenylpyruvate + Ferredoxin (oxidized form 4:2) ⇌ CO2 + H+ + Phenylacetyl-CoA + Ferredoxin (reduced form 4:2)  (cytosol)

19. Chorismate mutase, EC 5.4.99.5
   Chorismate → Prephenate  (cytosol)
   Genes: WP_035661054.1 or WP_035661061.1

20. Prephenate dehydrogenase, EC 1.3.1.12
   Nicotinamide adenine dinucleotide + Prephenate → 3-(4-Hydroxyphenyl)pyruvate + CO2 + Nicotinamide adenine dinucleotide - reduced  (cytosol)
   Genes: WP_035661058.1

21. Prephenate dehydratase, EC 4.2.1.91
   H+ + Prephenate → CO2 + H2O + Phenylpyruvate  (cytosol)
   Genes: WP_035661054.1

Genes: WP_035660445.1, WP_035660447.1, WP_035660446.1, WP_035661054.1, WP_035661061.1, WP_035660255.1, WP_035657545.1, WP_035658009.1, WP_035660812.1, WP_035660449.1, WP_035660450.1, WP_035659933.1, WP_035660695.1, WP_035661056.1, WP_035661756.1, WP_035661058.1, WP_035661077.1, WP_035659096.1, WP_035660454.1, WP_035660451.1

Subsystem: Tyrosine, Tryptophan, and Phenylalanine Metabolism